Organism: Malus domestica
Source: MapMan bin assignment (PLAZA 5.0)

TRNA deaminase (2):
MD01G1055100 MD07G1140200

TAD2-TAD3 tRNA deaminase complex (2):
MD10G1001500 MD13G1241600

MapMan bin: RNA processing > RNA modification > adenosine deamination
Identifier: 16.5.1
Parent bin: RNA processing > RNA modification
Child terms with annotated genes: RNA processing > RNA modification > adenosine deamination > tRNA adenosine deaminase (TAD1) (2); RNA processing > RNA modification > adenosine deamination > TAD2-TAD3 tRNA adenosine deaminase complex (2)
